Fatty acid beta-oxidation in Pseudomonas mangrovi

Class: Lipid metabolism. Proteins placed by automatic annotation (unreviewed entries).

Member: enoyl-CoA hydratase (EC 4.2.1.17); 3-hydroxyacyl-CoA dehydrogenase (EC 1.1.1.35); 3-hydroxybutyryl-CoA epimerase (EC 5.1.2.3); Delta(3)-Delta(2)-enoyl-CoA isomerase (EC 5.3.3.8). Genes: fadB (DBO85_13530, A0A2T5P6K7)
  a (3S)-3-hydroxyacyl-CoA = a (2E)-enoyl-CoA + H2O [RHEA:16105]
  a (3S)-3-hydroxyacyl-CoA + NAD(+) = a 3-oxoacyl-CoA + NADH + H(+) [RHEA:22432]
  a 4-saturated-(3S)-3-hydroxyacyl-CoA = a (3E)-enoyl-CoA + H2O [RHEA:20724]
  (3S)-3-hydroxybutanoyl-CoA = (3R)-3-hydroxybutanoyl-CoA [RHEA:21760]
  a (3E)-enoyl-CoA = a 4-saturated (2E)-enoyl-CoA [RHEA:45228]
  a (3Z)-enoyl-CoA = a 4-saturated (2E)-enoyl-CoA [RHEA:45900]
Member: long-chain-acyl-CoA dehydrogenase (EC 1.3.8.8); medium-chain acyl-CoA dehydrogenase (EC 1.3.8.7). Genes: fadE (DBO85_14435, A0A2T5P712)
  a long-chain 2,3-saturated fatty acyl-CoA + oxidized [electron-transfer flavoprotein] + H(+) = a long-chain (2E)-enoyl-CoA + reduced [electron-transfer flavoprotein] [RHEA:17721]
  a medium-chain 2,3-saturated fatty acyl-CoA + oxidized [electron-transfer flavoprotein] + H(+) = a medium-chain (2E)-enoyl-CoA + reduced [electron-transfer flavoprotein] [RHEA:14477]
Member: acetyl-CoA C-acyltransferase (EC 2.3.1.16). Genes: fadA (DBO85_13535, A0A2T5P6M8)
  an acyl-CoA + acetyl-CoA = a 3-oxoacyl-CoA + CoA [RHEA:21564]
Member: 3-hydroxyacyl-CoA dehydrogenase (EC 1.1.1.35). Genes: DBO85_08550 (A0A2T5PAG5)
  a (3S)-3-hydroxyacyl-CoA + NAD(+) = a 3-oxoacyl-CoA + NADH + H(+) [RHEA:22432]
Other members. Genes: DBO85_13910 (A0A2T5P823)
